A KEGG organism pathway
Organism: Lelliottia amnigena (Prokaryotes > Bacteria > Enterobacteria > Lelliottia)
The steps and any description are KEGG's general ones. This genome's genes are matched to them by orthology.

Reaction sequence 1 (genes listed for only part of it):
Step 1: D-Glucose 1-phosphate => dTDP-glucose. dTTP + D-Glucose 1-phosphate <=> Diphosphate + dTDP-glucose (R02328, EC 2.7.7.24). Catalysed by glucose-1-phosphate thymidylyltransferase: A8A57_13790.
Step 2: dTDP-glucose => dTDP-4-oxo-6-deoxy-D-glucose. dTDP-glucose <=> dTDP-4-oxo-6-deoxy-D-glucose + H2O (R06513, EC 4.2.1.46). Catalysed by dTDP-glucose 4,6-dehydratase: A8A57_13795.
Step 3: dTDP-4-oxo-6-deoxy-D-glucose <=> dTDP-4-dehydro-beta-L-rhamnose (R06514, EC 5.1.3.13). Catalysed by dTDP-4-dehydrorhamnose 3,5-epimerase: A8A57_13785.
Step 4: dTDP-4-dehydro-beta-L-rhamnose => dTDP-L-rhamnose. Reaction R02777. No gene is listed for this step.

Further reactions:
- D-Glucose 1-phosphate <=> D-Glucose 6-phosphate (R08639, EC 5.4.2.2). Catalysed by phosphoglucomutase: A8A57_06395.
- 1D-myo-Inositol 3-phosphate => myo-Inositol. 1D-myo-Inositol 3-phosphate + H2O <=> myo-Inositol + Orthophosphate (R01187, EC 3.1.3.25). Catalysed by myo-inositol-1(or 4)-monophosphatase: A8A57_15645.
- D-Glucose => D-Glucose 6-phosphate. ATP + D-Glucose <=> ADP + D-Glucose 6-phosphate (R00299, EC 2.7.1.2). Catalysed by glucokinase: A8A57_15045.

This pathway is Streptomycin biosynthesis - Lelliottia amnigena.
KEGG pathway laz00521
Class: Metabolism > Biosynthesis of other secondary metabolites
